Pathway: Proteasome - Halapricum desulfuricans
KEGG pathway hds03050
Organism: Halapricum desulfuricans (Prokaryotes > Archaea > Methanobacteriota > Halapricum)
Derived from the reference map by orthology, which does not show that the pathway is active here.
Class: Genetic Information Processing > Folding, sorting and degradation

Genes
- rpt1 (HSR122_0450): ATP-dependent 26S proteasome regulatory subunit [K03420]
- rpt12 (HSR122_2100): ATP-dependent 26S proteasome regulatory subunit [K03420]
- pre1 (HSR122_0544): 20S proteasome, alpha subunit [K03432; EC 3.4.25.1]
- pre14 (HSR122_1287): 20S proteasome, alpha subunit [K03432; EC 3.4.25.1]
- pre12 (HSR122_0545): 20S proteasome, beta subunit [K03433; EC 3.4.25.1]
- pre13 (HSR122_0812): 20S proteasome, beta subunit [K03433; EC 3.4.25.1]
